Carbohydrate metabolism > starch metabolism > biosynthesis > starch synthase activities > scaffold protein of amylose biosynthesis
Manihot esculenta, MapMan bin assignment (MapMan store resource 540)

Identifier: 3.2.2.4.7
Parent bin: Carbohydrate metabolism > starch metabolism > biosynthesis > starch synthase activities

Genes assigned to this bin (1):
- LOC110609621 (protein PTST, chloroplastic)
